FMN biosynthesis in Halomonas organivorans

Class: Cofactor biosynthesis. Proteins placed by automatic annotation (unreviewed entries).

Sub-pathway: FMN from riboflavin (ATP route)
Step 1 of 1: riboflavin kinase (EC 2.7.1.26); FAD synthase (EC 2.7.7.2). Genes: FHR96_002542 (A0A7W5G679)
  riboflavin + ATP = FMN + ADP + H(+) [RHEA:14357]
  FMN + ATP + H(+) = FAD + diphosphate [RHEA:17237]
